Organism: Mus musculus
Source: Rat Genome Database disease ontology annotations
Evidence codes: ISO sequence orthology

Genes annotated directly (1):
- Mmp19 (matrix metallopeptidase 19): ISO from CTD; ISO from ClinVar; ISO from OMIM

Disease: Cavitary Optic Disc Anomalies
Identifier: DOID:9009011
Synonyms: CODA; MMP19-related condition
Parent terms: is a Hereditary Eye Diseases
